Pentose and glucuronate interconversion in Anaerococcus prevotii DSM 20548

Class: Carbohydrate metabolism. Proteins placed by automatic annotation (unreviewed entries).

Member: glucuronate isomerase (EC 5.3.1.12). Genes: uxaC (Apre_1600, C7REK8)
  D-glucuronate = D-fructuronate [RHEA:13049]
  aldehydo-D-galacturonate = keto-D-tagaturonate [RHEA:27702]
Member: mannonate dehydratase (EC 4.2.1.8). Genes: uxuA (Apre_1601, C7REK9)
  D-mannonate = 2-dehydro-3-deoxy-D-gluconate + H2O [RHEA:20097]
